Organism: Celeribacter ethanolicus. Proteins placed by automatic annotation (unreviewed entries).

Sub-pathway: protoheme from protoporphyrin-IX
Step 1 of 1: protoporphyrin ferrochelatase (EC 4.98.1.1); coproporphyrin ferrochelatase (EC 4.99.1.9). Genes: hemH (CEW89_12770, A0A291GH17)
  heme b + 2 H(+) = protoporphyrin IX + Fe(2+) [RHEA:22584]
  Fe-coproporphyrin III + 2 H(+) = coproporphyrin III + Fe(2+) [RHEA:49572]

Pathway: protoheme biosynthesis (porphyrin-containing compound metabolism) in Celeribacter ethanolicus.
